Terpenoid backbone biosynthesis in Rhizobium leguminosarum Vaf 108
Subsystem of AGORA2 Rhizobium leguminosarum Vaf 108, a genome-scale metabolic model of Rhizobium leguminosarum Vaf 108, version 2.01. It holds 17 reactions and 9 genes.

reaction | equation | compartment | EC | gene rule | PMID
1-deoxy-D-xylulose 5-phosphate synthase | Glyceraldehyde 3-phosphate + proton + Pyruvate -> Carbon dioxide + 1-deoxy-D-xylulose 5-phosphate | cytosol | 4.1.3.37 | BMW22_RS16825 | -
1-deoxy-D-xylulose reductoisomerase, reversible | 1-deoxy-D-xylulose 5-phosphate + proton + Nicotinamide adenine dinucleotide phosphate - reduced <-> 2-C-methyl-D-erythritol 4-phosphate + Nicotinamide adenine dinucleotide phosphate | cytosol | 1.1.1.267 | BMW22_RS23725 | -
2-C-methyl-D-erythritol 4-phosphate cytidylyltransferase | 2-C-methyl-D-erythritol 4-phosphate + CTP + proton -> 4-(cytidine 5-diphospho)-2-C-methyl-D-erythritol + Diphosphate | cytosol | 2.7.7.60 | BMW22_RS09870 | -
4-(cytidine 5-diphospho)-2-C-methyl-D-erythritol kinase | 4-(cytidine 5-diphospho)-2-C-methyl-D-erythritol + ATP -> 2-phospho-4-(cytidine 5-diphospho)-2-C-methyl-D-erythritol + ADP + proton | cytosol | 2.7.1.148 | BMW22_RS17050 | -
2-C-methyl-D-erythritol 2,4-cyclodiphosphate synthase | 2-phospho-4-(cytidine 5-diphospho)-2-C-methyl-D-erythritol -> 2-C-methyl-D-erythritol 2,4-cyclodiphosphate + CMP | cytosol | 4.6.1.12 | BMW22_RS09870 | -
2C-methyl-D-erythritol 2,4 cyclodiphosphate dehydratase | 2-C-methyl-D-erythritol 2,4-cyclodiphosphate + Nicotinamide adenine dinucleotide - reduced -> 1-hydroxy-2-methyl-2-(E)-butenyl 4-diphosphate + Water + Nicotinamide adenine dinucleotide | cytosol | 1.17.7.1 | BMW22_RS22600 | -
1-hydroxy-2-methyl-2-(E)-butenyl 4-diphosphate reductase (dmpp) | 1-hydroxy-2-methyl-2-(E)-butenyl 4-diphosphate + proton + Nicotinamide adenine dinucleotide - reduced -> Dimethylallyl diphosphate + Water + Nicotinamide adenine dinucleotide | cytosol | 1.17.1.2 | BMW22_RS16530 or BMW22_RS16525 | -
4-hydroxy-3-methylbut-2-enyl diphosphate reductase (NADP), reversible | 1-hydroxy-2-methyl-2-(E)-butenyl 4-diphosphate + proton + Nicotinamide adenine dinucleotide phosphate - reduced <-> Dimethylallyl diphosphate + Water + Nicotinamide adenine dinucleotide phosphate | cytosol | 1.17.1.2 | BMW22_RS16530 or BMW22_RS16525 | -
1-hydroxy-2-methyl-2-(E)-butenyl 4-diphosphate reductase (ipdp) | 1-hydroxy-2-methyl-2-(E)-butenyl 4-diphosphate + proton + Nicotinamide adenine dinucleotide - reduced -> Water + Isopentenyl diphosphate + Nicotinamide adenine dinucleotide | cytosol | 1.17.1.2 | BMW22_RS16525 or BMW22_RS16530 | -
all-trans-Heptaprenyltransferase | all-trans-Heptaprenyl diphosphate + Isopentenyl diphosphate -> all-trans-Octaprenyl diphosphate + Diphosphate | cytosol | 2.5.1.90 | - | -
trans-hexaprenyltranstransferase | all-trans-Hexaprenyl diphosphate + Isopentenyl diphosphate -> all-trans-Heptaprenyl diphosphate + Diphosphate | cytosol | 2.5.1.30 | - | -
Hexaprenyl-pyrophosphate-synthase | Farnesyl diphosphate + 3 Isopentenyl diphosphate -> all-trans-Hexaprenyl diphosphate + 3 Diphosphate | cytosol | 2.5.1.83 | - | -
isopentenyl-diphosphateNAD(P)+ oxidoreductase | 1-hydroxy-2-methyl-2-(E)-butenyl 4-diphosphate + proton + Nicotinamide adenine dinucleotide phosphate - reduced -> Water + Isopentenyl diphosphate + Nicotinamide adenine dinucleotide phosphate | cytosol | 1.17.1.2 | BMW22_RS16530 or BMW22_RS16525 | -
geranylgeranyltransferase | 2 2-trans,6-trans,10-trans-geranylgeranyl diphosphate(3-) <-> Prephytoene diphosphate + Diphosphate | cytosol | 2.5.1.32 | BMW22_RS10495 | -
geranylgeranyltransferase | Prephytoene diphosphate <-> Phytoene + Diphosphate | cytosol | 2.5.1.32 | BMW22_RS10495 | -
geranylgeranyltransferase | Prephytoene diphosphate <-> 15-cis-Phytoene + Diphosphate | cytosol | 2.5.1.32 | BMW22_RS10495 | -
solanesyl-diphosphate:4-hydroxybenzoate nonaprenyltransferase | 4-hydroxybenzoate + all-trans-Nonaprenyl diphosphate; solanesyl diphosphate <-> Nonaprenyl-4-hydroxybenzoate + Diphosphate | cytosol | - | BMW22_RS16930 | -